Organism: Polytolypa hystricis UAMH7299. Proteins placed by automatic annotation (unreviewed entries).

Other members. Genes: AJ80_06978 (A0A2B7XS63)

Pathway: IMP biosynthesis via salvage pathway (purine metabolism) in Polytolypa hystricis UAMH7299.
